KBase model GCF_000015225.1: Purine metabolism
Organism: Thermofilum pendens Hrk 5
29 reactions and 18 genes.
The model file names no subsystems; reactions are grouped by the subsystem or pathway that their identifiers have in BiGG, VMH, KEGG or MetaCyc, so a group may be only a fragment of its pathway.

- Phosphate + Inosine <-> HYXN + Ribose 1-phosphate in the cytosol. inosine:phosphate alpha-D-ribosyltransferase (EC 2.4.2.1, 2.4.2.15), encoded by TPEN_RS00625 and udp and TPEN_RS00315 and TPEN_RS00305.
- Phosphate + Deoxyinosine <-> HYXN + deoxyribose-1-phosphate in the cytosol. Deoxyinosine:orthophosphate ribosyltransferase (EC 2.4.2.1, 2.4.2.4), encoded by TPEN_RS00315 and udp and TPEN_RS00625 and TPEN_RS00305.
- Phosphate + Deoxyadenosine <-> Adenine + deoxyribose-1-phosphate in the cytosol. Deoxyadenosine:orthophosphate ribosyltransferase (EC 2.4.2.1), encoded by TPEN_RS00315 and udp and TPEN_RS00625 and TPEN_RS00305.
- Phosphate + Adenosine <-> Adenine + Ribose 1-phosphate in the cytosol. Adenosine:phosphate alpha-D-ribosyltransferase (EC 2.4.2.1), encoded by TPEN_RS00315 and udp and TPEN_RS00625 and TPEN_RS00305.
- Phosphate + Guanosine <-> Guanine + Ribose 1-phosphate in the cytosol. guanosine:phosphate alpha-D-ribosyltransferase (EC 2.4.2.1, 2.4.2.15), encoded by TPEN_RS00315 and udp and TPEN_RS00625 and TPEN_RS00305.
- PRPP + Guanine -> PPi + H+ + GMP in the cytosol. GMP:diphosphate 5-phospho-alpha-D-ribosyltransferase (EC 2.4.2.22, 2.4.2.7, 2.4.2.8), encoded by TPEN_RS01950 and TPEN_RS03230.
- ATP + Guanosine <-> ADP + H+ + GMP in the cytosol. ATP:guanosine 5'-phosphotransferase (EC 2.7.1.73), encoded by TPEN_RS08420.
- Phosphate + Deoxyguanosine <-> Guanine + deoxyribose-1-phosphate in the cytosol. Deoxyguanosine:orthophosphate ribosyltransferase (EC 2.4.2.1, 2.4.2.4), encoded by TPEN_RS00625 and udp and TPEN_RS00315 and TPEN_RS00305.
- H2O + H+ + Guanine <-> NH3 + XAN in the cytosol. Guanine aminohydrolase (EC 3.5.4.3), encoded by TPEN_RS05475.
- PRPP + XAN -> PPi + H+ + XMP in the cytosol. XMP:pyrophosphate phosphoribosyltransferase (EC 2.4.2.22, 2.4.2.8), encoded by TPEN_RS01950 and TPEN_RS03230.
- H2O + NAD + IMP <-> NADH + H+ + XMP in the cytosol. IMP:NAD+ oxidoreductase (EC 1.1.1.205), encoded by guaB and TPEN_RS02050.
- Phosphate + Xanthosine <-> XAN + Ribose 1-phosphate in the cytosol. Xanthosine:orthophosphate ribosyltransferase (EC 2.4.2.-, 2.4.2.1), encoded by TPEN_RS00625 and udp and TPEN_RS00315 and TPEN_RS00305.
- ATP + AMP + H+ <-> 2 ADP in the cytosol. ATP:AMP phosphotransferase (EC 2.7.4.3), encoded by TPEN_RS00050 and TPEN_RS00830.
- GTP + trdrd -> H2O + dGTP + trdox in the cytosol. 2'-Deoxyguanosine 5'-triphosphate:oxydized-thioredoxin 2'-oxidoreductase (EC 1.17.4.2), encoded by TPEN_RS01705.
- 5-Hydroxy-2-oxo-4-ureido-2,5-dihydro-1H-imidazole-5-carboxylate -> CO2 + (R)-Allantoin in the cytosol. rxn04457, no gene assigned.
- H2O + ADPribose -> AMP + 2 H+ + ribose-5-phosphate in the cytosol. ADPribose ribophosphohydrolase (EC 3.6.1.-, 3.6.1.13, 3.6.1.21), encoded by TPEN_RS09015 and TPEN_RS08455.
- ATP -> PPi + H+ + cAMP in the cytosol. ATP diphosphate-lyase (cyclizing; 3',5'-cyclic-AMP-forming) (EC 4.6.1.1), encoded by (TPEN_RS06030 and cyaB) or (TPEN_RS06030 and cyaB).
- ATP + H+ + dAMP <-> ADP + dADP in the cytosol. ATP:dAMP phosphotransferase (EC 2.7.4.11, 2.7.4.3), encoded by TPEN_RS00050 and TPEN_RS00830.
- ATP + Adenosine <-> ADP + AMP + H+ in the cytosol. ATP:adenosine 5'-phosphotransferase (EC 2.7.1.20, 2.7.1.74), encoded by TPEN_RS08420.
- ATP + CO2 + NH3 <-> ADP + 2 H+ + Carbamoylphosphate in the cytosol. ATP:carbamate phosphotransferase (EC 2.7.2.2), encoded by arcC.
- ATP + Inosine <-> ADP + H+ + IMP in the cytosol. ATP:inosine 5'-phosphotransferase (EC 2.7.1.73), encoded by TPEN_RS08420.
- NH3 + IMP -> H2O + AMP + H+ in the cytosol. AMP aminohydrolase (EC 3.5.4.17, 3.5.4.6), no gene assigned.
- ATP + trdrd -> H2O + dATP + trdox in the cytosol. 2'-Deoxyadenosine 5'-triphosphate:oxydized-thioredoxin 2'-oxidoreductase (EC 1.17.4.2), encoded by TPEN_RS01705.
- NADH + H+ + Urate -> H2O + NAD + XAN in the cytosol. xanthine:NAD+ oxidoreductase (EC 1.1.1.204, 1.17.1.4), no gene assigned.
- CO2 + 2 NH3 + Glyoxalate -> H2O + 2 H+ + Ureidoglycolate in the cytosol. (S)-ureidoglycolate amidohydrolase (decarboxylating) (EC 3.5.1.116, 3.5.3.19), no gene assigned.
- H2O + ATP + L-Glutamine + N-Formyl-GAR -> ADP + Phosphate + L-Glutamate + H+ + 5'-Phosphoribosylformylglycinamidine in the cytosol. 5'-Phosphoribosylformylglycinamide:L-glutamine amido-ligase (ADP-forming) (EC 6.3.5.3), no gene assigned.
- ATP + 5'-Phosphoribosylformylglycinamidine -> ADP + Phosphate + H+ + AIR in the cytosol. 2-(Formamido)-N1-(5-phosphoribosyl)acetamidine cyclo-ligase (ADP-forming) (EC 6.3.3.1), no gene assigned.
- H2O + L-Glutamine + PRPP -> PPi + L-Glutamate + H+ + 5-Phosphoribosylamine in the cytosol. 5-phosphoribosylamine:diphosphate phospho-alpha-D-ribosyltransferase (glutamate-amidating) (EC 2.4.2.14), no gene assigned.
- ATP + Glycine + 5-Phosphoribosylamine -> ADP + Phosphate + H+ + GAR in the cytosol. 5-Phospho-D-ribosylamine:glycine ligase (ADP-forming) (EC 6.3.4.13), no gene assigned.

Genes: TPEN_RS00625, udp, TPEN_RS00315, TPEN_RS00305, TPEN_RS00050, TPEN_RS00830, TPEN_RS01705, TPEN_RS01950, TPEN_RS03230, TPEN_RS09015, TPEN_RS08455, TPEN_RS08420, TPEN_RS06030, cyaB, guaB, TPEN_RS02050, arcC, TPEN_RS05475